Organism: Arabidopsis thaliana
Source: MapMan bin assignment (PLAZA 5.0)

Genes assigned to this bin (5):
- AT3G43660 (Vacuolar iron transporter (VIT) family protein)
- AT3G43630 (Vacuolar iron transporter (VIT) family protein)
- AT3G25190 (Vacuolar iron transporter (VIT) family protein)
- AT1G21140 (Vacuolar iron transporter (VIT) family protein)
- AT1G76800 (Vacuolar iron transporter (VIT) family protein)

MapMan bin: Solute transport > carrier-mediated transport > VIT family > iron cation transporter (VTL)
Identifier: 24.2.12.3
Parent bin: Solute transport > carrier-mediated transport > VIT family
